1-deoxy-D-xylulose 5-phosphate biosynthesis in Kribbella solani

Class: Metabolic intermediate biosynthesis. Proteins placed by automatic annotation (unreviewed entries).

Sub-pathway: 1-deoxy-D-xylulose 5-phosphate from D-glyceraldehyde 3-phosphate and pyruvate
Step 1 of 1: 1-deoxy-D-xylulose-5-phosphate synthase (EC 2.2.1.7). Genes: dxs (HDA44_002055, A0A841DHU5)
  D-glyceraldehyde 3-phosphate + pyruvate + H(+) = 1-deoxy-D-xylulose 5-phosphate + CO2 [RHEA:12605]
